Organism: Allorhodopirellula heiligendammensis. Proteins placed by automatic annotation (unreviewed entries).

Member: aldose 1-epimerase (EC 5.1.3.3). Genes: mro_1 (Poly21_23250, A0A5C6BSB7), mro_2 (Poly21_28920, A0A5C6BUJ2)
  alpha-D-glucose = beta-D-glucose [RHEA:10264]

Pathway: hexose metabolism (carbohydrate metabolism) in Allorhodopirellula heiligendammensis.
